A KEGG organism pathway
Organism: Alicyclobacillus sp. SO9 (Prokaryotes > Bacteria > Bacilli > Alicyclobacillus)
The steps and any description are KEGG's general ones. This genome's genes are matched to them by orthology.
Only part of this genome's gene assignments is listed here.

Genes:
* GI364_16480: alkaline phosphatase family protein [K01114; EC 3.1.4.3]
* GI364_24330: glutamate decarboxylase [K01580; EC 4.1.1.15]
* GI364_09520: anthranilate synthase component I family protein [K01657; EC 4.1.3.27]
* GI364_16435: substrate-binding domain-containing protein [K01999]
* GI364_18540: ABC transporter substrate-binding protein [K02035]
* GI364_05430: ATP-binding cassette domain-containing protein [K02052]
* secA (GI364_19810): preprotein translocase subunit SecA [K03070; EC 7.4.2.8]
* secE (GI364_22180): preprotein translocase subunit SecE [K03073]
* secG (GI364_05795): preprotein translocase subunit SecG [K03075]
* secY (GI364_22005): preprotein translocase subunit SecY [K03076]
* ffh (GI364_10480): signal recognition particle subunit SRP54 [K03106; EC 3.6.5.4]
* ftsY (GI364_10470): fused signal recognition particle receptor [K03110]
* yajC (GI364_16090): preprotein translocase subunit YajC [K03210]
* yidC (GI364_24515): YidC/Oxa1 family membrane protein insertase [K03217]
* hfq (GI364_11600): host factor-I protein [K03666]
* spo0A (GI364_13260): two-component system, response regulator, stage 0 sporulation protein A [K07699]
* GI364_14890: Crp/Fnr family transcriptional regulator [K10914]
* ribD (GI364_19420): diaminohydroxyphosphoribosylaminopyrimidine deaminase / 5-amino-6-(5-phosphoribosylamino)uracil reductase [K11752; EC 3.5.4.26, 1.1.1.193]
* secD (GI364_20245): SecD/SecF fusion protein [K12257]
* GI364_09130: ABC transporter ATP-binding protein [K15583]

Name of this pathway: Quorum sensing - Alicyclobacillus sp. SO9
KEGG pathway alic02024
Class: Cellular Processes > Cellular community - prokaryotes
